FANhyb_rscf00000036.1.g00003.1 targets
Fragaria x ananassa, PlantRegMap

Method: promoter scan with the factor's binding motif, no further support

Genes with the motif in their promoter (419):
FANhyb_icon00026709_a.1.g00001.1, FANhyb_rscf00000162.1.g00016.1, FANhyb_rscf00000122.1.g00005.1, FANhyb_icon00038956_a.1.g00001.1, FANhyb_rscf00000186.1.g00010.1, FANhyb_rscf00000218.1.g00004.1, FANhyb_rscf00000079.1.g00004.1, FANhyb_rscf00000208.1.g00006.1, FANhyb_rscf00000047.1.g00002.1, FANhyb_rscf00000196.1.g00017.1, FANhyb_rscf00004091.1.g00001.1, FANhyb_rscf00003726.1.g00002.1, FANhyb_rscf00001798.1.g00003.1, FANhyb_rscf00007013.1.g00001.1, FANhyb_icon00024537_a.1.g00001.1, FANhyb_rscf00001559.1.g00002.1, FANhyb_rscf00001188.1.g00003.1, FANhyb_rscf00000094.1.g00007.1, FANhyb_icon00001092_a.1.g00001.1, FANhyb_icon20667258_s.1.g00001.1, FANhyb_rscf00006814.1.g00001.1, FANhyb_icon00003997_a.1.g00001.1, FANhyb_rscf00000301.1.g00004.1, FANhyb_rscf00000454.1.g00003.1, FANhyb_icon00003344_a.1.g00001.1,
FANhyb_rscf00000061.1.g00019.1, FANhyb_rscf00000008.1.g00023.1, FANhyb_rscf00000125.1.g00014.1, FANhyb_icon00006405_a.1.g00001.1, FANhyb_rscf00000462.1.g00002.1, FANhyb_rscf00000094.1.g00016.1, FANhyb_icon00007446_a.1.g00001.1, FANhyb_rscf00004329.1.g00001.1, FANhyb_rscf00000229.1.g00012.1, FANhyb_icon00052238_a.1.g00001.1, FANhyb_rscf00003372.1.g00001.1, FANhyb_icon00008829_a.1.g00001.1, FANhyb_rscf00004404.1.g00002.1, FANhyb_rscf00000168.1.g00008.1, FANhyb_rscf00000301.1.g00005.1, FANhyb_rscf00003158.1.g00001.1, FANhyb_rscf00002068.1.g00001.1, FANhyb_rscf00000594.1.g00005.1, FANhyb_rscf00001265.1.g00002.1, FANhyb_icon00044344_a.1.g00001.1, FANhyb_rscf00005525.1.g00002.1, FANhyb_rscf00002171.1.g00001.1, FANhyb_rscf00002712.1.g00003.1, FANhyb_icon00006879_a.1.g00001.1, FANhyb_rscf00000102.1.g00011.1,
FANhyb_icon00009376_a.1.g00001.1, FANhyb_rscf00000631.1.g00004.1, FANhyb_icon00013952_a.1.g00001.1, FANhyb_rscf00003438.1.g00001.1, FANhyb_rscf00001494.1.g00003.1, FANhyb_icon00013364_a.1.g00001.1, FANhyb_icon00010557_a.1.g00001.1, FANhyb_rscf00000373.1.g00006.1, FANhyb_icon00022143_a.1.g00001.1, FANhyb_icon00026753_a.1.g00001.1, FANhyb_icon00002022_a.1.g00001.1, FANhyb_rscf00000153.1.g00010.1, FANhyb_rscf00002446.1.g00001.1, FANhyb_rscf00003443.1.g00001.1, FANhyb_icon00013150_a.1.g00001.1, FANhyb_rscf00000640.1.g00002.1, FANhyb_rscf00000805.1.g00003.1, FANhyb_rscf00000648.1.g00001.1, FANhyb_rscf00000604.1.g00002.1, FANhyb_rscf00006603.1.g00001.1, FANhyb_icon00004085_a.1.g00001.1, FANhyb_rscf00004296.1.g00001.1, FANhyb_rscf00000368.1.g00006.1, FANhyb_rscf00000172.1.g00013.1, FANhyb_icon00016461_a.1.g00001.1,
FANhyb_rscf00003410.1.g00001.1, FANhyb_icon14049621_s.1.g00001.1, FANhyb_rscf00004045.1.g00001.1, FANhyb_rscf00003473.1.g00001.1, FANhyb_icon00017697_a.1.g00001.1, FANhyb_rscf00002316.1.g00002.1, FANhyb_rscf00000038.1.g00013.1, FANhyb_rscf00006942.1.g00001.1, FANhyb_icon00007925_a.1.g00001.1, FANhyb_icon00024058_a.1.g00001.1, FANhyb_icon00021536_a.1.g00001.1, FANhyb_icon00001659_a.1.g00001.1, FANhyb_icon00003917_a.1.g00001.1, FANhyb_rscf00001421.1.g00001.1, FANhyb_rscf00002609.1.g00002.1, FANhyb_rscf00003299.1.g00002.1, FANhyb_rscf00000506.1.g00001.1, FANhyb_rscf00000034.1.g00005.1, FANhyb_icon19611371_s.1.g00001.1, FANhyb_rscf00000631.1.g00003.1, FANhyb_icon20421385_s.1.g00001.1, FANhyb_rscf00001704.1.g00002.1, FANhyb_rscf00001259.1.g00002.1, FANhyb_icon00022728_a.1.g00001.1, FANhyb_rscf00003349.1.g00001.1,
FANhyb_rscf00000964.1.g00006.1, FANhyb_icon00000206_a.1.g00001.1, FANhyb_rscf00006412.1.g00001.1, FANhyb_rscf00002084.1.g00001.1, FANhyb_rscf00003837.1.g00001.1, FANhyb_rscf00000136.1.g00020.1, FANhyb_rscf00002316.1.g00001.1, FANhyb_rscf00001041.1.g00005.1, FANhyb_rscf00000650.1.g00002.1, FANhyb_rscf00001626.1.g00004.1, FANhyb_icon00033162_a.1.g00001.1, FANhyb_rscf00001271.1.g00002.1, FANhyb_rscf00001041.1.g00004.1, FANhyb_icon00019829_a.1.g00001.1, FANhyb_rscf00001009.1.g00003.1, FANhyb_icon16941740_s.1.g00001.1, FANhyb_rscf00000008.1.g00037.1, FANhyb_rscf00000311.1.g00007.1, FANhyb_rscf00000282.1.g00007.1, FANhyb_icon00005210_a.1.g00001.1, FANhyb_rscf00001509.1.g00004.1, FANhyb_rscf00006364.1.g00001.1, FANhyb_rscf00001363.1.g00005.1, FANhyb_icon00020464_a.1.g00001.1, FANhyb_icon00010766_a.1.g00001.1,
FANhyb_rscf00000511.1.g00009.1, FANhyb_rscf00000079.1.g00014.1, FANhyb_rscf00000361.1.g00008.1, FANhyb_icon00026783_a.1.g00001.1, FANhyb_rscf00001297.1.g00003.1, FANhyb_rscf00001441.1.g00001.1, FANhyb_rscf00000421.1.g00003.1, FANhyb_rscf00000130.1.g00002.1, FANhyb_rscf00001241.1.g00002.1, FANhyb_rscf00003930.1.g00001.1, FANhyb_rscf00000013.1.g00019.1, FANhyb_icon00012134_a.1.g00001.1, FANhyb_rscf00000648.1.g00002.1, FANhyb_rscf00000214.1.g00012.1, FANhyb_rscf00000931.1.g00005.1, FANhyb_rscf00000239.1.g00002.1, FANhyb_rscf00002136.1.g00001.1, FANhyb_icon00000459_a.1.g00001.1, FANhyb_icon13533421_s.1.g00001.1, FANhyb_rscf00004426.1.g00001.1, FANhyb_rscf00000327.1.g00007.1, FANhyb_icon20297271_s.1.g00001.1, FANhyb_rscf00000792.1.g00005.1, FANhyb_icon00005046_a.1.g00001.1, FANhyb_rscf00001009.1.g00004.1,
FANhyb_rscf00000371.1.g00005.1, FANhyb_icon00001830_a.1.g00001.1, FANhyb_icon19456657_s.1.g00001.1, FANhyb_icon00004754_a.1.g00001.1, FANhyb_rscf00005423.1.g00001.1, FANhyb_rscf00002838.1.g00002.1, FANhyb_rscf00000284.1.g00001.1, FANhyb_rscf00000337.1.g00010.1, FANhyb_rscf00006253.1.g00001.1, FANhyb_rscf00001186.1.g00003.1, FANhyb_rscf00000107.1.g00015.1, FANhyb_icon00017276_a.1.g00001.1, FANhyb_icon17469400_o.1.g00001.1, FANhyb_icon00005958_a.1.g00001.1, FANhyb_rscf00000110.1.g00017.1, FANhyb_rscf00000758.1.g00002.1, FANhyb_icon00001188_a.1.g00001.1, FANhyb_rscf00001230.1.g00002.1, FANhyb_icon00006713_a.1.g00001.1, FANhyb_rscf00000578.1.g00004.1, FANhyb_icon00026354_a.1.g00001.1, FANhyb_rscf00000108.1.g00018.1, FANhyb_icon00002589_a.1.g00001.1, FANhyb_rscf00000769.1.g00001.1, FANhyb_rscf00000266.1.g00010.1,
FANhyb_rscf00000555.1.g00009.1, FANhyb_rscf00001785.1.g00002.1, FANhyb_icon00000420_a.1.g00001.1, FANhyb_rscf00002070.1.g00001.1, FANhyb_rscf00000216.1.g00011.1, FANhyb_rscf00000265.1.g00004.1, FANhyb_rscf00000183.1.g00010.1, FANhyb_rscf00000032.1.g00018.1, FANhyb_icon00001712_a.1.g00001.1, FANhyb_icon00016911_a.1.g00001.1, FANhyb_rscf00000630.1.g00001.1, FANhyb_icon20410757_s.1.g00001.1, FANhyb_icon00006683_a.1.g00001.1, FANhyb_rscf00001577.1.g00002.1, FANhyb_icon00030997_a.1.g00001.1, FANhyb_rscf00000650.1.g00001.1, FANhyb_rscf00000520.1.g00007.1, FANhyb_rscf00000219.1.g00012.1, FANhyb_rscf00001531.1.g00004.1, FANhyb_icon00002035_a.1.g00001.1, FANhyb_rscf00000085.1.g00017.1, FANhyb_rscf00002177.1.g00002.1, FANhyb_rscf00003511.1.g00001.1, FANhyb_icon00002869_a.1.g00001.1, FANhyb_icon00001785_a.1.g00001.1,
FANhyb_rscf00004199.1.g00002.1, FANhyb_rscf00003358.1.g00001.1, FANhyb_icon00002113_a.1.g00001.1, FANhyb_rscf00000057.1.g00012.1, FANhyb_rscf00001025.1.g00003.1, FANhyb_rscf00000463.1.g00007.1, FANhyb_icon00003246_a.1.g00001.1, FANhyb_icon17909519_s.1.g00001.1, FANhyb_rscf00000671.1.g00004.1, FANhyb_rscf00001584.1.g00002.1, FANhyb_icon00009128_a.1.g00001.1, FANhyb_rscf00000414.1.g00001.1, FANhyb_rscf00000060.1.g00007.1, FANhyb_rscf00000009.1.g00013.1, FANhyb_rscf00002826.1.g00001.1, FANhyb_rscf00000386.1.g00003.1, FANhyb_rscf00000539.1.g00010.1, FANhyb_rscf00006129.1.g00001.1, FANhyb_rscf00001970.1.g00002.1, FANhyb_rscf00000180.1.g00014.1, FANhyb_rscf00000261.1.g00001.1, FANhyb_icon00018764_a.1.g00001.1, FANhyb_icon00002123_a.1.g00001.1, FANhyb_rscf00002531.1.g00001.1, FANhyb_icon00003965_a.1.g00001.1,
FANhyb_icon00000596_a.1.g00001.1, FANhyb_rscf00000017.1.g00034.1, FANhyb_rscf00000659.1.g00003.1, FANhyb_icon00030344_a.1.g00001.1, FANhyb_rscf00000282.1.g00010.1, FANhyb_rscf00000282.1.g00003.1, FANhyb_rscf00002525.1.g00002.1, FANhyb_rscf00000292.1.g00004.1, FANhyb_rscf00000402.1.g00002.1, FANhyb_rscf00000455.1.g00002.1, FANhyb_rscf00000003.1.g00004.1, FANhyb_rscf00000183.1.g00011.1, FANhyb_rscf00000938.1.g00006.1, FANhyb_rscf00004570.1.g00001.1, FANhyb_rscf00000110.1.g00018.1, FANhyb_icon00042833_a.1.g00001.1, FANhyb_icon00005107_a.1.g00001.1, FANhyb_rscf00006461.1.g00001.1, FANhyb_icon00036074_a.1.g00001.1, FANhyb_rscf00000928.1.g00005.1, FANhyb_icon19946447_s.1.g00001.1, FANhyb_rscf00005808.1.g00001.1, FANhyb_rscf00004228.1.g00002.1, FANhyb_icon00033757_a.1.g00001.1, FANhyb_rscf00000584.1.g00006.1,
FANhyb_rscf00002549.1.g00001.1, FANhyb_rscf00000348.1.g00010.1, FANhyb_rscf00000456.1.g00003.1, FANhyb_rscf00000322.1.g00008.1, FANhyb_rscf00001200.1.g00001.1, FANhyb_rscf00002009.1.g00001.1, FANhyb_icon00004994_a.1.g00001.1, FANhyb_rscf00000026.1.g00019.1, FANhyb_rscf00000800.1.g00004.1, FANhyb_rscf00003362.1.g00002.1, FANhyb_icon00039732_a.1.g00001.1, FANhyb_icon00011028_a.1.g00001.1, FANhyb_rscf00005355.1.g00001.1, FANhyb_rscf00004185.1.g00002.1, FANhyb_rscf00006452.1.g00001.1, FANhyb_rscf00000001.1.g00031.1, FANhyb_icon00000497_a.1.g00001.1, FANhyb_rscf00000234.1.g00002.1, FANhyb_rscf00006480.1.g00001.1, FANhyb_icon00007366_a.1.g00001.1, FANhyb_icon00012587_a.1.g00001.1, FANhyb_rscf00004296.1.g00002.1, FANhyb_rscf00000617.1.g00009.1, FANhyb_rscf00000154.1.g00009.1, FANhyb_icon00004327_a.1.g00001.1,
FANhyb_rscf00000003.1.g00030.1, FANhyb_rscf00000055.1.g00001.1, FANhyb_rscf00005288.1.g00001.1, FANhyb_rscf00000286.1.g00010.1, FANhyb_rscf00000764.1.g00008.1, FANhyb_rscf00000085.1.g00002.1, FANhyb_rscf00000188.1.g00016.1, FANhyb_rscf00000282.1.g00005.1, FANhyb_rscf00000361.1.g00004.1, FANhyb_icon00002953_a.1.g00001.1, FANhyb_icon00007210_a.1.g00001.1, FANhyb_rscf00003723.1.g00001.1, FANhyb_rscf00003306.1.g00001.1, FANhyb_rscf00003931.1.g00001.1, FANhyb_rscf00000045.1.g00010.1, FANhyb_rscf00003342.1.g00001.1, FANhyb_rscf00000073.1.g00008.1, FANhyb_rscf00000428.1.g00010.1, FANhyb_rscf00005320.1.g00002.1, FANhyb_icon00018978_a.1.g00001.1, FANhyb_icon00004127_a.1.g00001.1, FANhyb_icon00009111_a.1.g00001.1, FANhyb_icon00004432_a.1.g00001.1, FANhyb_icon00006266_a.1.g00001.1, FANhyb_rscf00000183.1.g00003.1,
FANhyb_rscf00000226.1.g00005.1, FANhyb_rscf00001169.1.g00003.1, FANhyb_icon00004890_a.1.g00001.1, FANhyb_rscf00000500.1.g00001.1, FANhyb_rscf00000013.1.g00004.1, FANhyb_rscf00001100.1.g00001.1, FANhyb_rscf00000145.1.g00010.1, FANhyb_rscf00000402.1.g00003.1, FANhyb_rscf00001833.1.g00003.1, FANhyb_icon00011664_a.1.g00001.1, FANhyb_icon00021795_a.1.g00001.1, FANhyb_icon00003213_a.1.g00001.1, FANhyb_icon00005312_a.1.g00001.1, FANhyb_rscf00005320.1.g00001.1, FANhyb_icon20325023_s.1.g00001.1, FANhyb_rscf00000197.1.g00004.1, FANhyb_icon16011751_r.1.g00001.1, FANhyb_rscf00001551.1.g00003.1, FANhyb_icon00006763_a.1.g00001.1, FANhyb_rscf00000108.1.g00004.1, FANhyb_icon00008470_a.1.g00001.1, FANhyb_rscf00000342.1.g00005.1, FANhyb_rscf00001487.1.g00001.1, FANhyb_rscf00000127.1.g00007.1, FANhyb_rscf00000189.1.g00009.1,
FANhyb_rscf00000055.1.g00023.1, FANhyb_icon00013232_a.1.g00001.1, FANhyb_rscf00000966.1.g00002.1, FANhyb_rscf00000108.1.g00003.1, FANhyb_rscf00000103.1.g00002.1, FANhyb_icon18992867_o.1.g00001.1, FANhyb_icon00020399_a.1.g00001.1, FANhyb_rscf00001066.1.g00004.1, FANhyb_rscf00004560.1.g00001.1, FANhyb_rscf00000062.1.g00006.1, FANhyb_rscf00000180.1.g00013.1, FANhyb_rscf00000675.1.g00006.1, FANhyb_icon00011106_a.1.g00001.1, FANhyb_rscf00002821.1.g00001.1, FANhyb_rscf00002192.1.g00001.1, FANhyb_rscf00003916.1.g00001.1, FANhyb_rscf00005922.1.g00002.1, FANhyb_rscf00000883.1.g00007.1, FANhyb_icon00001181_a.1.g00001.1, FANhyb_rscf00000276.1.g00011.1, FANhyb_icon00034647_a.1.g00001.1, FANhyb_rscf00000873.1.g00002.1, FANhyb_rscf00000395.1.g00003.1, FANhyb_rscf00000832.1.g00001.1, FANhyb_icon00020190_a.1.g00001.1,
FANhyb_rscf00002434.1.g00001.1, FANhyb_rscf00003635.1.g00001.1, FANhyb_rscf00004276.1.g00001.1, FANhyb_rscf00003776.1.g00002.1, FANhyb_rscf00004225.1.g00002.1, FANhyb_icon00021087_a.1.g00001.1, FANhyb_rscf00000169.1.g00016.1, FANhyb_rscf00000569.1.g00005.1, FANhyb_rscf00000004.1.g00028.1, FANhyb_icon00019658_a.1.g00001.1, FANhyb_rscf00000017.1.g00035.1, FANhyb_rscf00000078.1.g00014.1, FANhyb_icon00015516_a.1.g00001.1, FANhyb_icon00003953_a.1.g00001.1, FANhyb_rscf00004016.1.g00001.1, FANhyb_icon00001441_a.1.g00001.1, FANhyb_rscf00000908.1.g00002.1, FANhyb_rscf00000862.1.g00004.1, FANhyb_icon00024503_a.1.g00001.1, FANhyb_rscf00000210.1.g00001.1, FANhyb_icon00004138_a.1.g00001.1, FANhyb_rscf00000107.1.g00004.1, FANhyb_icon00005025_a.1.g00001.1, FANhyb_rscf00000014.1.g00031.1, FANhyb_rscf00001961.1.g00001.1,
FANhyb_icon00009064_a.1.g00001.1, FANhyb_rscf00000251.1.g00003.1, FANhyb_rscf00000438.1.g00003.1, FANhyb_rscf00001334.1.g00003.1, FANhyb_iscf00170948_s.1.g00001.1, FANhyb_rscf00001505.1.g00001.1, FANhyb_icon00000536_a.1.g00001.1, FANhyb_rscf00001001.1.g00004.1, FANhyb_rscf00000746.1.g00008.1, FANhyb_rscf00000740.1.g00004.1, FANhyb_rscf00000056.1.g00016.1, FANhyb_rscf00000782.1.g00007.1, FANhyb_rscf00003612.1.g00002.1, FANhyb_rscf00000166.1.g00014.1, FANhyb_icon00004461_a.1.g00001.1, FANhyb_rscf00000282.1.g00006.1, FANhyb_icon00026077_a.1.g00001.1, FANhyb_rscf00000913.1.g00001.1, FANhyb_rscf00005974.1.g00002.1, FANhyb_icon00033542_a.1.g00001.1, FANhyb_rscf00000345.1.g00003.1, FANhyb_rscf00000336.1.g00007.1, FANhyb_icon00002798_a.1.g00001.1, FANhyb_icon00028061_a.1.g00001.1, FANhyb_icon00012951_a.1.g00001.1,
FANhyb_icon00031319_a.1.g00001.1, FANhyb_rscf00000963.1.g00002.1, FANhyb_rscf00000064.1.g00002.1, FANhyb_icon19215077_s.1.g00001.1, FANhyb_icon20195019_s.1.g00001.1, FANhyb_icon16916042_o.1.g00001.1, FANhyb_rscf00000356.1.g00007.1, FANhyb_rscf00001259.1.g00003.1, FANhyb_icon00005385_a.1.g00001.1, FANhyb_icon00033387_a.1.g00001.1, FANhyb_icon00012976_a.1.g00001.1, FANhyb_icon00008864_a.1.g00001.1, FANhyb_icon20227833_s.1.g00001.1, FANhyb_rscf00000301.1.g00011.1, FANhyb_icon00001595_a.1.g00001.1, FANhyb_icon00048034_a.1.g00001.1, FANhyb_icon00000942_a.1.g00002.1, FANhyb_icon20065621_s.1.g00001.1, FANhyb_icon00005996_a.1.g00001.1
